Calvin cycle in Ruegeria profundi

Class: Carbohydrate biosynthesis. Proteins placed by automatic annotation (unreviewed entries).

Other members. Genes: AVO44_14825 (A0A0X3TRQ4)
